# Vesicle trafficking > post-Golgi trafficking > coat protein recruiting > ARF-GTPase guanyl-nucleotide exchange > ARF-GEF factor (GBF)

Organism: Asparagus officinalis
Source: MapMan bin assignment (PLAZA 5.0)

Genes assigned to this bin (2):
- evm.TU.AsparagusV1_08.612.V1.1
- evm.TU.AsparagusV1_07.2997.V1.1

Identifier: 22.3.2.2.1
Parent bin: Vesicle trafficking > post-Golgi trafficking > coat protein recruiting > ARF-GTPase guanyl-nucleotide exchange
